Histidine metabolism - Vreelandella venusta MA-ZP17-13
KEGG pathway hvn00340
Organism: Vreelandella venusta MA-ZP17-13 (Prokaryotes > Bacteria > other Gammaproteobacteria > Vreelandella)
Derived from the reference map by orthology, which does not show that the pathway is active here.
Class: Metabolism > Amino acid metabolism

Histidine biosynthesis, PRPP => histidine (module M00026, complete in this genome):
Step 1: 5-Phospho-alpha-D-ribose 1-diphosphate <=> 1-(5-Phospho-D-ribosyl)-ATP. 1-(5-Phospho-D-ribosyl)-ATP + Diphosphate <=> ATP + 5-Phospho-alpha-D-ribose 1-diphosphate (R01071, EC 2.4.2.17). Catalysed by ATP phosphoribosyltransferase: EI420_12090; ATP phosphoribosyltransferase regulatory subunit: EI420_12305.
Step 2: 1-(5-Phospho-D-ribosyl)-ATP => Phosphoribosyl-AMP. 1-(5-Phospho-D-ribosyl)-ATP + H2O <=> Phosphoribosyl-AMP + Diphosphate (R04035, EC 3.6.1.31). Catalysed by phosphoribosyl-ATP pyrophosphohydrolase: EI420_16650.
Step 3: Phosphoribosyl-AMP => 5-(5-Phospho-D-ribosylaminoformimino)-1-(5-phosphoribosyl)-imidazole-4-carboxamide. Phosphoribosyl-AMP + H2O <=> 5-(5-Phospho-D-ribosylaminoformimino)-1-(5-phosphoribosyl)-imidazole-4-carboxamide (R04037, EC 3.5.4.19). Catalysed by phosphoribosyl-AMP cyclohydrolase: hisI (EI420_03850), hisI (EI420_09645).
Step 4: 5-(5-Phospho-D-ribosylaminoformimino)-1-(5-phosphoribosyl)-imidazole-4-carboxamide <=> N-(5'-Phospho-D-1'-ribulosylformimino)-5-amino-1-(5''-phospho-D-ribosyl)-4-imidazolecarboxamide (R04640, EC 5.3.1.16). Catalysed by phosphoribosylformimino-5-aminoimidazole carboxamide ribotide isomerase: hisA (EI420_17000).
Step 5: N-(5'-Phospho-D-1'-ribulosylformimino)-5-amino-1-(5''-phospho-D-ribosyl)-4-imidazolecarboxamide => D-erythro-1-(Imidazol-4-yl)glycerol 3-phosphate. N-(5'-Phospho-D-1'-ribulosylformimino)-5-amino-1-(5''-phospho-D-ribosyl)-4-imidazolecarboxamide + L-Glutamine <=> D-erythro-1-(Imidazol-4-yl)glycerol 3-phosphate + 1-(5'-Phosphoribosyl)-5-amino-4-imidazolecarboxamide + L-Glutamate (R04558, EC 4.3.2.10). Catalysed by imidazole glycerol-phosphate synthase subunit HisF: hisF (EI420_17005); imidazole glycerol-phosphate synthase subunit HisH: hisH (EI420_16995).
Step 6: D-erythro-1-(Imidazol-4-yl)glycerol 3-phosphate => 3-(Imidazol-4-yl)-2-oxopropyl phosphate. D-erythro-1-(Imidazol-4-yl)glycerol 3-phosphate <=> 3-(Imidazol-4-yl)-2-oxopropyl phosphate + H2O (R03457, EC 4.2.1.19). Catalysed by imidazoleglycerol-phosphate dehydratase: hisB (EI420_16990).
Step 7: 3-(Imidazol-4-yl)-2-oxopropyl phosphate <=> L-Histidinol phosphate. L-Histidinol phosphate + 2-Oxoglutarate <=> 3-(Imidazol-4-yl)-2-oxopropyl phosphate + L-Glutamate (R03243, EC 2.6.1.9). Catalysed by histidinol-phosphate aminotransferase: EI420_03260, EI420_17045.
Step 8: L-Histidinol phosphate => L-Histidinol. L-Histidinol phosphate + H2O <=> L-Histidinol + Orthophosphate (R03013, EC 3.1.3.15). Catalysed by histidinol-phosphatase: EI420_13645, EI420_18060.
Step 9: L-Histidinol => L-Histidinal. L-Histidinol + NAD+ <=> L-Histidinal + NADH + H+ (R03012, EC 1.1.1.23). Catalysed by histidinol dehydrogenase: hisD (EI420_12085).
Step 10: L-Histidinal => L-Histidine. L-Histidinal + H2O + NAD+ <=> L-Histidine + NADH + H+ (R01163, EC 1.1.1.23). Catalysed by histidinol dehydrogenase: hisD.

Histidine degradation, histidine => N-formiminoglutamate => glutamate (module M00045, complete in this genome):
Step 1: L-Histidine => Urocanate. L-Histidine <=> Urocanate + Ammonia (R01168, EC 4.3.1.3). Catalysed by histidine ammonia-lyase: hutH (EI420_12705).
Step 2: Urocanate => 4-Imidazolone-5-propanoate. 4-Imidazolone-5-propanoate <=> Urocanate + H2O (R02914, EC 4.2.1.49). Catalysed by urocanate hydratase: hutU (EI420_12700).
Step 3: 4-Imidazolone-5-propanoate => N-Formimino-L-glutamate. 4-Imidazolone-5-propanoate + H2O <=> N-Formimino-L-glutamate (R02288, EC 3.5.2.7). Catalysed by imidazolonepropionase: EI420_12690.
Step 4: N-Formimino-L-glutamate => N-Formyl-L-glutamate. Reaction R02286. No gene is listed for this step.
Step 5: N-Formyl-L-glutamate => L-Glutamate. Reaction R00525. No gene is listed for this step.
* Alternative to steps 4-5: N-Formimino-L-glutamate => L-Glutamate. N-Formimino-L-glutamate + H2O <=> L-Glutamate + Formamide (R02285, EC 3.5.3.8). Catalysed by formiminoglutamase: EI420_12695, EI420_18350.

Further reactions:
* L-Glutamate + L-Cysteine => gamma-L-Glutamyl-L-cysteine. ATP + L-Glutamate + L-Cysteine <=> ADP + Orthophosphate + gamma-L-Glutamyl-L-cysteine (R00894, EC 6.3.2.2). Catalysed by glutamate---cysteine ligase: EI420_13675.
* Imidazole-4-acetaldehyde => Imidazole-4-acetate. Imidazole-4-acetaldehyde + NAD+ + H2O <=> Imidazole-4-acetate + NADH + H+ (R04065, EC 1.2.1.3). Catalysed by aldehyde dehydrogenase (NAD+): EI420_17955.
* N-Methylhistamine => Methylimidazole acetaldehyde. N-Methylhistamine + H2O + Oxygen <=> Methylimidazole acetaldehyde + Ammonia + Hydrogen peroxide (R04674, EC 1.4.3.4). Catalysed by monoamine oxidase: EI420_04030.

Modules complete in this genome:
* Histidine biosynthesis, PRPP => histidine (M00026)
* Histidine degradation, histidine => N-formiminoglutamate => glutamate (M00045)
